Organism: Jannaschia faecimaris. Proteins placed by automatic annotation (unreviewed entries).

Sub-pathway: S-methyl-5-thio-alpha-D-ribose 1-phosphate from S-methyl-5'-thioadenosine (phosphorylase route)
Step 1 of 1: S-methyl-5'-thioadenosine phosphorylase (EC 2.4.2.28). Genes: mtnP (SAMN05444004_10397, A0A1H3MM71)
  S-methyl-5'-thioadenosine + phosphate = 5-(methylsulfanyl)-alpha-D-ribose 1-phosphate + adenine [RHEA:11852]

Pathway: L-methionine biosynthesis via salvage pathway (amino-acid biosynthesis) in Jannaschia faecimaris.
